Organism: Avena sativa

Inferred computationally, by protein orthology, from the curated rice pathway; names of forms and residue numbers follow that pathway's proteins.

Steps, following the curated links (steps without a link are placed after those that make their inputs):

Reaction 1: 4,4-dimethyl-5alpha-cholesta-8-en-3-beta-ol+O2+NAD(P)H->4alpha-hydroxymethyl-4beta-methyl-5alpha-cholesta-8-en-3beta-ol+H2O+NAD(P)+
Reaction: 4,4-dimethyl-5alpha-cholesta-8-en-3-beta-ol + O2 + NAD(P)H -> 4alpha-hydroxymethyl-4beta-methyl-5alpha-cholesta-8-en-3beta-ol + H2O + NAD(P)+
Compartment: cytosol
Enzyme or catalyst: Homologues of fatty acid hydroxylase (LOC_OS11G48020.1), C-4 methylsterol oxidase activity (EC 1.14.18.9)
Where:
  NAD(P)H = any of NADH, NADPH
  NAD(P)+ = any of NAD+, NADP+
  Homologues of fatty acid hydroxylase (LOC_OS11G48020.1) = any of AVESA.00001b.r3.4Dg0000065, AVESA.00001b.r3.7Cg0001907
Followed by: step 2

Reaction 2: 4alpha-hydroxymethyl-4beta-methyl-5alpha-cholesta-8-en-3beta-ol+O2+NAD(P)H->4alpha-formyl-4beta-methyl-5alpha-cholesta-8-en-3beta-ol+H2O+NAD(P)+
Reaction: 4alpha-hydroxymethyl-4beta-methyl-5alpha-cholesta-8-en-3beta-ol + O2 + NAD(P)H -> 4alpha-formyl-4beta-methyl-5alpha-cholesta-8-en-3beta-ol + H2O + NAD(P)+
Compartment: cytosol
Enzyme or catalyst: Homologues of fatty acid hydroxylase (LOC_OS11G48020.1), C-4 methylsterol oxidase activity (EC 1.14.18.9)
Followed by: step 3

Reaction 3: 4alpha-formyl-4beta-methyl-5alpha-cholesta-8-en-3beta-ol+O2+NAD(P)H->4alpha-carboxy-4beta-methyl-5alpha-cholesta-8-en-3beta-ol+H2O+NAD(P)+
Reaction: 4alpha-formyl-4beta-methyl-5alpha-cholesta-8-en-3beta-ol + O2 + NAD(P)H -> 4alpha-carboxy-4beta-methyl-5alpha-cholesta-8-en-3beta-ol + H2O + NAD(P)+
Compartment: cytosol
Enzyme or catalyst: Homologues of fatty acid hydroxylase (LOC_OS11G48020.1), C-4 methylsterol oxidase activity (EC 1.14.18.9)

Reaction 4: 4alpha-methyl-cholesta-8-enol+O2+NAD(P)H->4alpha-hydroxymethyl-5alpha-cholesta-8-en-3beta-ol+H2O+NAD(P)+
Reaction: 4alpha-methyl-cholesta-8-enol + O2 + NAD(P)H -> 4alpha-hydroxymethyl-5alpha-cholesta-8-en-3beta-ol + H2O + NAD(P)+
Compartment: cytosol
Enzyme or catalyst: Homologues of fatty acid hydroxylase (LOC_OS11G48020.1), C-4 methylsterol oxidase activity (EC 1.14.18.9)
Followed by: step 5

Reaction 5: 4alpha-hydroxymethyl-5alpha-cholesta-8-en-3beta-ol+O2+NAD(P)H->4alpha-formyl-5alpha-cholesta-8-en-3beta-ol+H2O+NAD(P)+
Reaction: 4alpha-hydroxymethyl-5alpha-cholesta-8-en-3beta-ol + O2 + NAD(P)H -> 4alpha-formyl-5alpha-cholesta-8-en-3beta-ol + H2O + NAD(P)+
Compartment: cytosol
Enzyme or catalyst: Homologues of fatty acid hydroxylase (LOC_OS11G48020.1), C-4 methylsterol oxidase activity (EC 1.14.18.9)
Followed by: step 6

Reaction 6: 4alpha-formyl-5alpha-cholesta-8-en-3beta-ol+O2+NAD(P)H->4alpha-carboxy-5alpha-cholesta-8-en-3beta-ol+H2O+NAD(P)+
Reaction: 4alpha-formyl-5alpha-cholesta-8-en-3beta-ol + O2 + NAD(P)H -> 4alpha-carboxy-5alpha-cholesta-8-en-3beta-ol + H2O + NAD(P)+
Compartment: cytosol
Enzyme or catalyst: Homologues of fatty acid hydroxylase (LOC_OS11G48020.1), C-4 methylsterol oxidase activity (EC 1.14.18.9)

Reaction 7: Farnesyl-diphosphate farnesyltransferase
Reaction: FAPP -> PPi + PSQPP
Compartment: cytosol
Enzyme or catalyst: Homologues of squalene synthetase (LOC_OS03G59040.1), obsolete farnesyl-diphosphate farnesyltransferase activity (EC 2.5.1.21)
Where:
  FAPP = 2-trans,6-trans-farnesyl diphosphate(3-)
  PSQPP = presqualene diphosphate
  Homologues of squalene synthetase (LOC_OS03G59040.1) = any of AVESA.00001b.r3.7Cg0000452, AVESA.00001b.r3.4Ag0001833, AVESA.00001b.r3.4Dg0002186
Followed by: step 8

Reaction 8: presqualene diphosphate+NAD(P)H->squalene+NAD(P)++diphosphate
Reaction: PSQPP + NAD(P)H -> SQNE + NAD(P)+ + PPi
Compartment: cytosol
Enzyme or catalyst: Homologues of squalene synthetase (LOC_OS03G59040.1), obsolete farnesyl-diphosphate farnesyltransferase activity (EC 2.5.1.21)
Where:
  SQNE = squalene

Reaction 9: zymostenol->lathosterol
Reaction: ZSOL -> lathosterol
Compartment: cytosol
Enzyme or catalyst: Homologues of 3-beta-hydroxysteroid-Delta-isomerase (LOC_OS01G01369.1), cholestenol delta-isomerase activity (EC 5.3.3.5)
Where:
  ZSOL = zymosterol
  lathosterol = 5alpha-cholest-7-en-3beta-ol
  Homologues of 3-beta-hydroxysteroid-Delta-isomerase (LOC_OS01G01369.1) = any of AVESA.00001b.r3.7Dg0003445, AVESA.00001b.r3.7Ag0000700, AVESA.00001b.r3.5Cg0003241

Genes (8): AVESA.00001b.r3.4Ag0001833, AVESA.00001b.r3.4Dg0000065, AVESA.00001b.r3.4Dg0002186, AVESA.00001b.r3.5Cg0003241, AVESA.00001b.r3.7Ag0000700, AVESA.00001b.r3.7Cg0000452, AVESA.00001b.r3.7Cg0001907, AVESA.00001b.r3.7Dg0003445

Name of the pathway: Cholesterol biosynthesis II (via 24,25-dihydrolanosterol)
Plant Reactome R-ASA-1119286; GO: obsolete cholesterol biosynthetic process via 24,25-dihydrolanosterol (GO:0033488)

Part of: Fatty acid and lipid metabolism